EMBL GEMs Loktanella salsilacus DSM 16199: NAD Metabolism
Organism: Loktanella salsilacus DSM 16199
5 reactions and 4 genes.
The model file names no subsystems; reactions are grouped by the subsystem or pathway that their identifiers have in BiGG, VMH, KEGG or MetaCyc, so a group may be only a fragment of its pathway.

reaction | equation | compartment | EC | gene rule | PMID
Nicotinate-mononucleotide adenylyltransferase | ATP + Deamino-NAD+ + L-Glutamine + H2O → AMP + L-Glutamate + H+ + NAD+ + Diphosphate | cytosol | 6.3.5.1 | WP_090186823.1 | -
Nicotinamide ribonucleotide phosphohydrolase | H2O + NMN → Phosphate + N Ribosylnicotinamide C11H15N2O5 | cytosol | 3.1.3.5 | soxB or WP_090191525.1 | -
Purine nucleoside phosphorylase | Phosphate + N Ribosylnicotinamide C11H15N2O5 ⇌ H+ + Nicotinamide + Alpha-D-Ribose 1-phosphate | cytosol | 2.4.2.1 | deoD | -
Nicotinate D-ribonucleotide synthase (ATP) | ATP + Nicotinate D-ribonucleoside → ADP + H+ + Nicotinate D-ribonucleotide | cytosol | 2.7.1.173 | soxB or WP_090191525.1 | -
5'-nucleotidase | H2O + Nicotinate D-ribonucleotide → Phosphate + Nicotinate D-ribonucleoside | cytosol | 3.1.3.5 | WP_090191525.1 | -

Genes: WP_090186823.1, soxB, WP_090191525.1, deoD